Organism: Polaromonas naphthalenivorans CJ2. Proteins placed by automatic annotation (unreviewed entries).

Member: anhydro-N-acetylmuramic acid kinase (EC 2.7.1.170). Genes: anmK (Pnap_0504, A1VJJ7)
  1,6-anhydro-N-acetyl-beta-muramate + ATP + H2O = N-acetyl-D-muramate 6-phosphate + ADP + H(+) [RHEA:24952]
Member: UDP-N-acetylmuramate L-alanyl-gamma-D-glutamyl-meso-2,6-diaminoheptanedioate ligase (EC 6.3.2.45). Genes: mpl (Pnap_3395, A1VSR4)
  UDP-N-acetyl-alpha-D-muramate + L-alanyl-gamma-D-glutamyl-meso-2,6-diaminopimelate + ATP = UDP-N-acetyl-alpha-D-muramoyl-L-alanyl-gamma-D-glutamyl-meso-2,6-diaminopimelate + ADP + phosphate + H(+) [RHEA:29563]
Other members. Genes: nagZ (Pnap_3056, A1VRS7)

Pathway: peptidoglycan recycling (cell wall biogenesis) in Polaromonas naphthalenivorans CJ2.
